# Phenazine biosynthesis - Microterricola viridarii
KEGG pathway mvd00405
Organism: Microterricola viridarii (Prokaryotes > Bacteria > Actinomycetota > Microterricola)
Derived from the reference map by orthology, which does not show that the pathway is active here.
Class: Metabolism > Biosynthesis of other secondary metabolites

[Reactions]
* 5-Methylphenazine-1-carboxylate => Pyocyanine. 5-Methylphenazine-1-carboxylate + NADH + Oxygen <=> Pyocyanine + NAD+ + CO2 + H2O (R11346, EC 1.14.13.218). Catalysed by 5-methylphenazine-1-carboxylate 1-monooxygenase: AWU67_12410, AWU67_14070.
* Chorismate => Anthranilate. Chorismate + L-Glutamine <=> Anthranilate + Pyruvate + L-Glutamate (R00986, EC 4.1.3.27). Catalysed by anthranilate synthase component I: AWU67_05335.
* Phenazine-1-carboxylate => 1-Hydroxyphenazine. Phenazine-1-carboxylate + NADH + Oxygen + H+ <=> 1-Hydroxyphenazine + NAD+ + CO2 + H2O (R11578, EC 1.14.13.218). Catalysed by 5-methylphenazine-1-carboxylate 1-monooxygenase: AWU67_12410, AWU67_14070.
